Cell cycle organisation > cell cycle control > cyclin-dependent regulation > cyclin activities > cyclin (CYL1)
Micromonas commoda, MapMan bin assignment (PLAZA 5.0)

Identifier: 13.1.1.1.10
Parent bin: Cell cycle organisation > cell cycle control > cyclin-dependent regulation > cyclin activities

Genes assigned to this bin (2):
- MCO09G010
- MCO15G669
